Organism: Capsella grandiflora
Source: PlantRegMap
Method: promoter scan with the factor's binding motif, no further support

Genes with the motif in their promoter (1216):
Cagra.2961s0014, Cagra.1725s0020, Cagra.1782s0001, Cagra.18565s0001, Cagra.8632s0015, Cagra.3517s0003, Cagra.1587s0001, Cagra.0147s0004, Cagra.0062s0043, Cagra.7623s0005, Cagra.1036s0018, Cagra.1232s0006, Cagra.0701s0030, Cagra.0897s0019, Cagra.1522s0001, Cagra.2848s0013, Cagra.0495s0021, Cagra.25917s0004, Cagra.23981s0002, Cagra.0069s0006, Cagra.1826s0001, Cagra.1696s0030, Cagra.6677s0011, Cagra.4354s0007, Cagra.3375s0003,
Cagra.2905s0005, Cagra.0493s0020, Cagra.0444s0001, Cagra.0925s0050, Cagra.4395s0031, Cagra.13766s0001, Cagra.2233s0002, Cagra.3501s0046, Cagra.0897s0018, Cagra.8372s0012, Cagra.3427s0002, Cagra.0380s0068, Cagra.2453s0011, Cagra.0664s0072, Cagra.0716s0041, Cagra.4622s0012, Cagra.0334s0025, Cagra.0605s0096, Cagra.2968s0010, Cagra.20753s0001, Cagra.2117s0030, Cagra.0993s0099, Cagra.1626s0004, Cagra.0133s0120, Cagra.0056s0031,
Cagra.0255s0037, Cagra.2494s0012, Cagra.1361s0040, Cagra.12977s0001, Cagra.0605s0047, Cagra.9490s0018, Cagra.1655s0063, Cagra.1195s0019, Cagra.0917s0038, Cagra.1033s0003, Cagra.1364s0008, Cagra.0534s0044, Cagra.8839s0001, Cagra.1582s0014, Cagra.1961s0093, Cagra.1157s0007, Cagra.1194s0024, Cagra.4849s0002, Cagra.0562s0051, Cagra.0363s0001, Cagra.1671s0384, Cagra.1966s0001, Cagra.3517s0035, Cagra.1642s0005, Cagra.3395s0006,
Cagra.2460s0006, Cagra.1410s0002, Cagra.6066s0006, Cagra.0551s0065, Cagra.2849s0017, Cagra.1889s0009, Cagra.0753s0041, Cagra.3373s0042, Cagra.2238s0011, Cagra.0769s0013, Cagra.4395s0157, Cagra.4006s0038, Cagra.3631s0004, Cagra.2236s0032, Cagra.13768s0010, Cagra.0484s0001, Cagra.2969s0009, Cagra.0026s0050, Cagra.0824s0063, Cagra.0558s0005, Cagra.0202s0003, Cagra.0154s0013, Cagra.19778s0002, Cagra.5954s0010, Cagra.19122s0001,
Cagra.0946s0007, Cagra.3706s0020, Cagra.25895s0002, Cagra.0301s0105, Cagra.2519s0020, Cagra.0084s0042, Cagra.12914s0001, Cagra.11386s0001, Cagra.0345s0002, Cagra.0316s0073, Cagra.1305s0032, Cagra.0418s0003, Cagra.4235s0002, Cagra.1111s0023, Cagra.0824s0085, Cagra.12114s0001, Cagra.0084s0083, Cagra.1080s0020, Cagra.0605s0007, Cagra.0964s0004, Cagra.25238s0001, Cagra.4894s0025, Cagra.0578s0018, Cagra.4690s0001, Cagra.0026s0006,
Cagra.10347s0001, Cagra.1372s0005, Cagra.0327s0007, Cagra.17308s0002, Cagra.3954s0005, Cagra.6757s0007, Cagra.12398s0002, Cagra.1968s0030, Cagra.2235s0017, Cagra.4395s0078, Cagra.2369s0001, Cagra.0050s0002, Cagra.3782s0015, Cagra.0716s0046, Cagra.4082s0030, Cagra.25489s0010, Cagra.3348s0005, Cagra.0925s0051, Cagra.0878s0016, Cagra.26960s0001, Cagra.11298s0002, Cagra.0268s0017, Cagra.8407s0002, Cagra.1365s0004, Cagra.2519s0043,
Cagra.14988s0001, Cagra.0701s0031, Cagra.11598s0009, Cagra.4714s0002, Cagra.4395s0095, Cagra.0860s0013, Cagra.3126s0018, Cagra.4734s0004, Cagra.2350s0076, Cagra.10443s0001, Cagra.4006s0014, Cagra.1671s0106, Cagra.8111s0002, Cagra.2374s0020, Cagra.16391s0002, Cagra.0917s0029, Cagra.1517s0047, Cagra.0050s0120, Cagra.4395s0060, Cagra.4395s0190, Cagra.1261s0013, Cagra.0050s0122, Cagra.0248s0134, Cagra.1365s0111, Cagra.26390s0002,
Cagra.2882s0005, Cagra.12609s0004, Cagra.2314s0007, Cagra.0342s0044, Cagra.1466s0001, Cagra.8477s0007, Cagra.4395s0224, Cagra.1838s0028, Cagra.0802s0010, Cagra.1645s0004, Cagra.2098s0046, Cagra.0450s0025, Cagra.1336s0018, Cagra.0316s0047, Cagra.0824s0103, Cagra.0104s0019, Cagra.16435s0015, Cagra.3527s0013, Cagra.8942s0001, Cagra.2564s0003, Cagra.6692s0001, Cagra.7750s0001, Cagra.0926s0071, Cagra.1194s0022, Cagra.1961s0017,
Cagra.0216s0044, Cagra.3373s0062, Cagra.10937s0001, Cagra.12188s0001, Cagra.1317s0085, Cagra.0566s0016, Cagra.0834s0054, Cagra.0796s0003, Cagra.0445s0002, Cagra.1725s0135, Cagra.1508s0025, Cagra.1508s0019, Cagra.0013s0003, Cagra.0345s0004, Cagra.3807s0004, Cagra.0824s0129, Cagra.18315s0005, Cagra.0301s0075, Cagra.3954s0013, Cagra.8418s0002, Cagra.2897s0024, Cagra.3527s0062, Cagra.1884s0012, Cagra.4440s0005, Cagra.2231s0022,
Cagra.15150s0004, Cagra.6013s0001, Cagra.7690s0001, Cagra.0570s0018, Cagra.1226s0062, Cagra.9217s0020, Cagra.5017s0006, Cagra.3366s0013, Cagra.7974s0012, Cagra.3217s0004, Cagra.5118s0042, Cagra.2848s0065, Cagra.1629s0040, Cagra.0160s0007, Cagra.5497s0005, Cagra.7937s0002, Cagra.12043s0001, Cagra.3954s0006, Cagra.1225s0098, Cagra.11433s0001, Cagra.1398s0040, Cagra.4698s0001, Cagra.0026s0002, Cagra.0062s0007, Cagra.15951s0001,
Cagra.24647s0001, Cagra.0716s0036, Cagra.1508s0098, Cagra.1626s0027, Cagra.1209s0013, Cagra.0342s0033, Cagra.1365s0107, Cagra.1383s0013, Cagra.2007s0053, Cagra.0026s0053, Cagra.1671s0045, Cagra.1136s0016, Cagra.2108s0001, Cagra.2564s0024, Cagra.2350s0089, Cagra.4243s0003, Cagra.1725s0130, Cagra.0664s0059, Cagra.6942s0033, Cagra.12398s0006, Cagra.2961s0009, Cagra.0228s0015, Cagra.2097s0002, Cagra.2623s0001, Cagra.2197s0005,
Cagra.1511s0006, Cagra.4456s0016, Cagra.15225s0003, Cagra.23712s0001, Cagra.0342s0022, Cagra.4082s0011, Cagra.3132s0027, Cagra.1533s0003, Cagra.0799s0114, Cagra.1972s0003, Cagra.1317s0036, Cagra.1517s0022, Cagra.0605s0095, Cagra.5414s0004, Cagra.1472s0007, Cagra.0334s0002, Cagra.0578s0034, Cagra.6263s0010, Cagra.0906s0013, Cagra.1390s0014, Cagra.2567s0002, Cagra.27189s0001, Cagra.3678s0002, Cagra.1365s0110, Cagra.0389s0012,
Cagra.0179s0032, Cagra.4396s0060, Cagra.3166s0010, Cagra.5494s0017, Cagra.0690s0047, Cagra.1317s0051, Cagra.5770s0007, Cagra.0684s0032, Cagra.0259s0003, Cagra.0946s0009, Cagra.9380s0005, Cagra.20583s0001, Cagra.1226s0027, Cagra.2418s0029, Cagra.21329s0001, Cagra.0334s0017, Cagra.21766s0001, Cagra.0824s0053, Cagra.14132s0001, Cagra.1508s0105, Cagra.1536s0011, Cagra.1945s0004, Cagra.0531s0006, Cagra.10175s0004, Cagra.7354s0006,
Cagra.0824s0028, Cagra.1365s0106, Cagra.8264s0001, Cagra.8444s0001, Cagra.2240s0044, Cagra.0716s0025, Cagra.5253s0002, Cagra.3631s0003, Cagra.3807s0059, Cagra.12428s0006, Cagra.2849s0012, Cagra.7974s0013, Cagra.0026s0032, Cagra.29743s0002, Cagra.2174s0003, Cagra.20132s0006, Cagra.1891s0021, Cagra.20534s0001, Cagra.14421s0001, Cagra.5414s0028, Cagra.6722s0001, Cagra.10427s0022, Cagra.29644s0001, Cagra.9128s0005, Cagra.2882s0007,
Cagra.0062s0010, Cagra.0569s0001, Cagra.0635s0039, Cagra.4006s0026, Cagra.1216s0007, Cagra.0802s0004, Cagra.3802s0005, Cagra.6845s0026, Cagra.1838s0027, Cagra.3434s0005, Cagra.4003s0005, Cagra.0495s0002, Cagra.2198s0001, Cagra.4003s0010, Cagra.0154s0019, Cagra.1390s0035, Cagra.1111s0004, Cagra.0686s0026, Cagra.2675s0001, Cagra.2641s0008, Cagra.0053s0004, Cagra.10510s0012, Cagra.2519s0032, Cagra.5249s0007, Cagra.1268s0032,
Cagra.0202s0066, Cagra.2337s0009, Cagra.1696s0021, Cagra.6748s0006, Cagra.1195s0020, Cagra.0410s0005, Cagra.0812s0025, Cagra.4326s0015, Cagra.0402s0022, Cagra.0726s0001, Cagra.2240s0038, Cagra.1838s0029, Cagra.3166s0043, Cagra.0566s0009, Cagra.0239s0032, Cagra.0053s0026, Cagra.2527s0002, Cagra.5647s0049, Cagra.4031s0004, Cagra.1226s0106, Cagra.2767s0003, Cagra.1226s0095, Cagra.0605s0065, Cagra.2129s0007, Cagra.9616s0005,
Cagra.19572s0003, Cagra.1914s0028, Cagra.4482s0001, Cagra.6011s0010, Cagra.1383s0014, Cagra.0342s0036, Cagra.0110s0010, Cagra.0712s0040, Cagra.2925s0015, Cagra.0154s0005, Cagra.3542s0003, Cagra.1508s0132, Cagra.0894s0014, Cagra.10266s0001, Cagra.5588s0017, Cagra.1995s0006, Cagra.1626s0016, Cagra.1201s0003, Cagra.5333s0001, Cagra.0716s0062, Cagra.2622s0024, Cagra.0133s0043, Cagra.0418s0001, Cagra.3501s0112, Cagra.0007s0064,
Cagra.3807s0047, Cagra.0932s0004, Cagra.0736s0022, Cagra.0050s0049, Cagra.0686s0047, Cagra.0690s0029, Cagra.1508s0152, Cagra.2564s0022, Cagra.3373s0016, Cagra.3373s0051, Cagra.1626s0015, Cagra.0288s0005, Cagra.0917s0050, Cagra.5497s0009, Cagra.2197s0043, Cagra.0751s0016, Cagra.0147s0067, Cagra.0925s0032, Cagra.0578s0077, Cagra.28793s0001, Cagra.1671s0404, Cagra.0110s0009, Cagra.2374s0064, Cagra.2428s0002, Cagra.1508s0018,
Cagra.0005s0008, Cagra.7865s0004, Cagra.12206s0001, Cagra.1194s0043, Cagra.1912s0011, Cagra.1961s0096, Cagra.2420s0009, Cagra.2515s0067, Cagra.1626s0018, Cagra.4003s0036, Cagra.2350s0094, Cagra.1372s0033, Cagra.0799s0052, Cagra.21612s0001, Cagra.4395s0220, Cagra.0133s0040, Cagra.1655s0004, Cagra.3132s0024, Cagra.0690s0054, Cagra.2238s0003, Cagra.0568s0189, Cagra.0301s0112, Cagra.29993s0001, Cagra.4698s0003, Cagra.8284s0003,
Cagra.1822s0018, Cagra.1968s0143, Cagra.4396s0069, Cagra.12458s0001, Cagra.16111s0009, Cagra.2468s0008, Cagra.1659s0006, Cagra.21433s0002, Cagra.2117s0051, Cagra.0288s0012, Cagra.4396s0047, Cagra.0003s0018, Cagra.3418s0014, Cagra.0751s0008, Cagra.0026s0017, Cagra.14923s0001, Cagra.0255s0039, Cagra.4395s0219, Cagra.0402s0051, Cagra.0248s0013, Cagra.1725s0010, Cagra.0316s0018, Cagra.0154s0011, Cagra.2519s0001, Cagra.6160s0028,
Cagra.5224s0001, Cagra.5198s0004, Cagra.4894s0020, Cagra.0380s0084, Cagra.1671s0272, Cagra.14303s0002, Cagra.0824s0121, Cagra.13153s0001, Cagra.1410s0003, Cagra.14813s0002, Cagra.0448s0011, Cagra.0301s0005, Cagra.4082s0032, Cagra.1194s0021, Cagra.0551s0039, Cagra.2611s0002, Cagra.5641s0029, Cagra.1365s0033, Cagra.4808s0001, Cagra.3181s0019, Cagra.16219s0003, Cagra.2281s0021, Cagra.4195s0008, Cagra.0228s0007, Cagra.6777s0027,
Cagra.1777s0026, Cagra.0248s0016, Cagra.7053s0005, Cagra.5323s0007, Cagra.1062s0061, Cagra.1255s0004, Cagra.4824s0004, Cagra.0301s0085, Cagra.1262s0023, Cagra.0964s0001, Cagra.2117s0050, Cagra.2238s0008, Cagra.3823s0011, Cagra.0568s0123, Cagra.3467s0009, Cagra.0917s0027, Cagra.5059s0004, Cagra.2519s0015, Cagra.5346s0002, Cagra.17175s0002, Cagra.0932s0005, Cagra.5458s0001, Cagra.6169s0002, Cagra.0218s0008, Cagra.0342s0058,
Cagra.4190s0012, Cagra.0050s0075, Cagra.2455s0001, Cagra.7985s0001, Cagra.4909s0025, Cagra.2636s0007, Cagra.1194s0049, Cagra.0086s0017, Cagra.1317s0057, Cagra.13897s0001, Cagra.7526s0010, Cagra.2495s0025, Cagra.1742s0030, Cagra.3125s0009, Cagra.0926s0049, Cagra.0483s0077, Cagra.0664s0070, Cagra.5641s0030, Cagra.8164s0009, Cagra.1456s0002, Cagra.0244s0002, Cagra.3388s0006, Cagra.2453s0003, Cagra.0917s0004, Cagra.0952s0006,
Cagra.0605s0050, Cagra.0799s0031, Cagra.1642s0094, Cagra.4701s0011, Cagra.16701s0001, Cagra.2969s0007, Cagra.8563s0002, Cagra.3802s0009, Cagra.0495s0034, Cagra.2238s0019, Cagra.1952s0008, Cagra.2238s0098, Cagra.0255s0013, Cagra.0157s0007, Cagra.4082s0018, Cagra.2107s0001, Cagra.0133s0068, Cagra.1912s0003, Cagra.2771s0012, Cagra.1968s0140, Cagra.0629s0019, Cagra.1225s0046, Cagra.1655s0044, Cagra.1365s0034, Cagra.3704s0007,
Cagra.0301s0078, Cagra.16484s0001, Cagra.1822s0013, Cagra.1671s0003, Cagra.0851s0003, Cagra.0003s0040, Cagra.0764s0001, Cagra.0062s0006, Cagra.1968s0129, Cagra.0080s0002, Cagra.4395s0189, Cagra.0277s0027, Cagra.4243s0025, Cagra.9490s0003, Cagra.2117s0057, Cagra.0698s0001, Cagra.2897s0023, Cagra.2350s0106, Cagra.2849s0016, Cagra.3392s0021, Cagra.0568s0103, Cagra.1305s0029, Cagra.4396s0054, Cagra.1752s0001, Cagra.1744s0010,
Cagra.8472s0002, Cagra.1097s0003, Cagra.3545s0004, Cagra.1194s0018, Cagra.16391s0003, Cagra.4395s0035, Cagra.1036s0053, Cagra.11928s0002, Cagra.4395s0135, Cagra.0430s0018, Cagra.27441s0001, Cagra.0430s0047, Cagra.25319s0001, Cagra.0003s0028, Cagra.1655s0047, Cagra.2383s0009, Cagra.2374s0055, Cagra.2098s0015, Cagra.4396s0019, Cagra.0402s0050, Cagra.2179s0030, Cagra.1504s0055, Cagra.1177s0001, Cagra.3359s0008, Cagra.3388s0005,
Cagra.3181s0015, Cagra.1361s0030, Cagra.0316s0063, Cagra.1671s0112, Cagra.0897s0050, Cagra.1632s0014, Cagra.5996s0002, Cagra.0824s0086, Cagra.5862s0012, Cagra.6652s0001, Cagra.6170s0019, Cagra.5105s0002, Cagra.2346s0005, Cagra.6943s0002, Cagra.2117s0013, Cagra.0434s0064, Cagra.4440s0013, Cagra.30490s0001, Cagra.6617s0008, Cagra.1225s0080, Cagra.23315s0001, Cagra.1671s0395, Cagra.1225s0099, Cagra.0001s0002, Cagra.20595s0001,
Cagra.3373s0022, Cagra.3373s0043, Cagra.2969s0008, Cagra.2350s0044, Cagra.3501s0013, Cagra.2374s0067, Cagra.4082s0023, Cagra.10922s0001, Cagra.0618s0001, Cagra.0876s0025, Cagra.0891s0080, Cagra.28253s0001, Cagra.1265s0001, Cagra.6133s0010, Cagra.0568s0192, Cagra.3744s0012, Cagra.1365s0126, Cagra.0154s0021, Cagra.0147s0030, Cagra.1206s0002, Cagra.11546s0001, Cagra.6431s0002, Cagra.1718s0018, Cagra.2636s0001, Cagra.0316s0049,
Cagra.1390s0002, Cagra.0301s0040, Cagra.0926s0028, Cagra.4553s0013, Cagra.6206s0001, Cagra.0001s0014, Cagra.0084s0036, Cagra.17208s0001, Cagra.2175s0002, Cagra.1268s0057, Cagra.4273s0003, Cagra.2622s0011, Cagra.5497s0023, Cagra.2350s0020, Cagra.0228s0039, Cagra.0609s0001, Cagra.0450s0005, Cagra.0534s0024, Cagra.12607s0003, Cagra.21528s0001, Cagra.27435s0001, Cagra.1725s0133, Cagra.0447s0005, Cagra.5163s0005, Cagra.2175s0032,
Cagra.13157s0001, Cagra.4348s0014, Cagra.0824s0125, Cagra.9490s0006, Cagra.2240s0039, Cagra.2097s0018, Cagra.12518s0001, Cagra.19062s0002, Cagra.1968s0011, Cagra.0664s0078, Cagra.16662s0001, Cagra.3308s0001, Cagra.2968s0009, Cagra.7090s0001, Cagra.0716s0042, Cagra.9801s0005, Cagra.3271s0001, Cagra.0993s0037, Cagra.0255s0001, Cagra.2235s0036, Cagra.1772s0014, Cagra.0056s0025, Cagra.1194s0011, Cagra.0917s0037, Cagra.7094s0015,
Cagra.0050s0084, Cagra.0244s0009, Cagra.1317s0027, Cagra.4239s0002, Cagra.4137s0006, Cagra.3356s0005, Cagra.1511s0010, Cagra.1671s0403, Cagra.2418s0008, Cagra.0248s0094, Cagra.13359s0001, Cagra.6133s0011, Cagra.1225s0078, Cagra.1890s0002, Cagra.1383s0069, Cagra.10445s0011, Cagra.1472s0018, Cagra.4243s0021, Cagra.9217s0029, Cagra.0380s0002, Cagra.0926s0038, Cagra.10304s0007, Cagra.20715s0001, Cagra.0255s0031, Cagra.4395s0170,
Cagra.0345s0008, Cagra.2460s0030, Cagra.4727s0001, Cagra.1398s0033, Cagra.3527s0003, Cagra.2925s0045, Cagra.4190s0011, Cagra.1194s0004, Cagra.1264s0013, Cagra.0454s0015, Cagra.0824s0062, Cagra.0664s0009, Cagra.5478s0004, Cagra.0542s0008, Cagra.0799s0067, Cagra.1261s0007, Cagra.1383s0030, Cagra.2784s0004, Cagra.2129s0014, Cagra.2117s0026, Cagra.0542s0050, Cagra.1225s0109, Cagra.1658s0009, Cagra.3501s0096, Cagra.6617s0004,
Cagra.2849s0011, Cagra.26726s0001, Cagra.1131s0002, Cagra.1777s0035, Cagra.1367s0001, Cagra.0239s0065, Cagra.1914s0008, Cagra.5017s0009, Cagra.2692s0023, Cagra.3109s0002, Cagra.1636s0009, Cagra.6849s0004, Cagra.0926s0065, Cagra.15017s0005, Cagra.2692s0031, Cagra.23063s0003, Cagra.1043s0015, Cagra.7592s0001, Cagra.0906s0026, Cagra.0007s0007, Cagra.9701s0002, Cagra.1310s0014, Cagra.0402s0083, Cagra.0894s0001, Cagra.1629s0072,
Cagra.5518s0001, Cagra.1111s0022, Cagra.0551s0053, Cagra.0664s0071, Cagra.0147s0029, Cagra.1508s0086, Cagra.1655s0012, Cagra.1671s0217, Cagra.4331s0005, Cagra.3055s0005, Cagra.0133s0107, Cagra.0301s0002, Cagra.1981s0041, Cagra.6400s0007, Cagra.12328s0001, Cagra.7309s0002, Cagra.0568s0013, Cagra.0605s0072, Cagra.0846s0013, Cagra.3630s0001, Cagra.4326s0003, Cagra.0239s0019, Cagra.3427s0006, Cagra.1850s0024, Cagra.0110s0004,
Cagra.1848s0001, Cagra.0569s0016, Cagra.12328s0002, Cagra.1968s0043, Cagra.8658s0002, Cagra.5249s0004, Cagra.1562s0035, Cagra.0301s0065, Cagra.0228s0011, Cagra.2374s0048, Cagra.2438s0032, Cagra.1269s0002, Cagra.3166s0035, Cagra.13237s0001, Cagra.2453s0002, Cagra.1268s0023, Cagra.3553s0002, Cagra.1390s0004, Cagra.0993s0043, Cagra.6254s0045, Cagra.0799s0035, Cagra.5646s0001, Cagra.1427s0008, Cagra.1561s0029, Cagra.0932s0003,
Cagra.2117s0059, Cagra.0248s0069, Cagra.1398s0028, Cagra.1986s0006, Cagra.0906s0023, Cagra.0096s0046, Cagra.1968s0062, Cagra.1085s0083, Cagra.3325s0001, Cagra.6400s0002, Cagra.0117s0006, Cagra.1917s0004, Cagra.0764s0007, Cagra.0050s0074, Cagra.1194s0025, Cagra.18388s0001, Cagra.1671s0219, Cagra.4902s0005, Cagra.1561s0027, Cagra.0612s0021, Cagra.1671s0009, Cagra.16662s0002, Cagra.30350s0001, Cagra.0154s0003, Cagra.6777s0003,
Cagra.2064s0008, Cagra.4497s0012, Cagra.14571s0010, Cagra.0946s0023, Cagra.5627s0002, Cagra.0549s0003, Cagra.1626s0049, Cagra.6133s0025, Cagra.0316s0023, Cagra.1305s0033, Cagra.0114s0023, Cagra.2692s0019, Cagra.2098s0063, Cagra.3517s0015, Cagra.0134s0005, Cagra.0147s0068, Cagra.0917s0022, Cagra.3652s0002, Cagra.0753s0038, Cagra.0114s0032, Cagra.1209s0005, Cagra.3745s0003, Cagra.1968s0130, Cagra.4415s0001, Cagra.28728s0001,
Cagra.4395s0210, Cagra.3514s0018, Cagra.1968s0069, Cagra.1968s0010, Cagra.0053s0013, Cagra.1194s0002, Cagra.0342s0027, Cagra.0154s0037, Cagra.4395s0096, Cagra.4909s0044, Cagra.23907s0003, Cagra.4238s0002, Cagra.1517s0002, Cagra.0495s0040, Cagra.0878s0004, Cagra.2350s0095, Cagra.0417s0006, Cagra.0666s0021, Cagra.19572s0004, Cagra.1952s0026, Cagra.15036s0052, Cagra.9781s0002, Cagra.0263s0017, Cagra.1735s0008, Cagra.13596s0005,
Cagra.1365s0002, Cagra.2471s0030, Cagra.3517s0022, Cagra.3134s0010, Cagra.1696s0035, Cagra.0056s0026, Cagra.0888s0009, Cagra.1365s0020, Cagra.0327s0005, Cagra.3501s0014, Cagra.0487s0012, Cagra.3957s0009, Cagra.4247s0012, Cagra.5647s0016, Cagra.2623s0004, Cagra.1671s0216, Cagra.0084s0089, Cagra.6019s0002, Cagra.0568s0012, Cagra.0483s0027, Cagra.2516s0028, Cagra.14642s0001, Cagra.5458s0003, Cagra.0239s0015, Cagra.4399s0012,
Cagra.1194s0029, Cagra.0255s0029, Cagra.7999s0005, Cagra.1189s0047, Cagra.3807s0061, Cagra.4342s0001, Cagra.1772s0015, Cagra.1757s0009, Cagra.3375s0001, Cagra.20454s0001, Cagra.0897s0020, Cagra.1629s0082, Cagra.2230s0003, Cagra.0050s0028, Cagra.13157s0003, Cagra.12076s0008, Cagra.1968s0115, Cagra.1632s0011, Cagra.9228s0002, Cagra.2098s0014, Cagra.12043s0002, Cagra.5414s0044, Cagra.3134s0001, Cagra.3807s0039, Cagra.23824s0001,
Cagra.1372s0018, Cagra.6254s0046, Cagra.1968s0137, Cagra.8632s0011, Cagra.3181s0014, Cagra.2418s0022, Cagra.1460s0004, Cagra.4395s0102, Cagra.0897s0063, Cagra.12434s0001, Cagra.11315s0003, Cagra.8477s0009, Cagra.2925s0001, Cagra.2117s0062, Cagra.1125s0012, Cagra.0076s0002, Cagra.0542s0011, Cagra.5494s0016, Cagra.0844s0040, Cagra.0268s0018, Cagra.4137s0016, Cagra.1378s0004, Cagra.26471s0001, Cagra.3517s0012, Cagra.1517s0023,
Cagra.2179s0013, Cagra.10726s0016, Cagra.2346s0009, Cagra.3501s0051, Cagra.1433s0001, Cagra.5494s0001, Cagra.2460s0029, Cagra.0248s0137, Cagra.0050s0121, Cagra.0352s0009, Cagra.5742s0010, Cagra.0149s0009, Cagra.1279s0001, Cagra.15150s0003, Cagra.0946s0008, Cagra.2935s0010, Cagra.15997s0001, Cagra.0686s0061, Cagra.1725s0040, Cagra.0897s0007, Cagra.4909s0046, Cagra.4701s0010, Cagra.0568s0146, Cagra.0301s0094, Cagra.2784s0001,
Cagra.5070s0010, Cagra.1043s0042, Cagra.0487s0005, Cagra.0551s0011, Cagra.16435s0014, Cagra.0605s0107, Cagra.10221s0023, Cagra.1103s0009, Cagra.12428s0010, Cagra.1085s0054, Cagra.1383s0012, Cagra.3706s0009, Cagra.0568s0183, Cagra.1822s0041, Cagra.1968s0086, Cagra.1822s0073, Cagra.0622s0003, Cagra.3356s0060, Cagra.3527s0066, Cagra.0531s0010, Cagra.0090s0014, Cagra.18459s0004, Cagra.3954s0024, Cagra.25917s0013, Cagra.2641s0016,
Cagra.0891s0042, Cagra.0255s0032, Cagra.3132s0025, Cagra.0380s0064, Cagra.0925s0002, Cagra.5641s0028, Cagra.3418s0008, Cagra.6617s0006, Cagra.0277s0029, Cagra.2381s0019, Cagra.6420s0004, Cagra.0495s0030, Cagra.5414s0026, Cagra.5627s0001, Cagra.8839s0002, Cagra.5058s0010, Cagra.0007s0053, Cagra.2235s0034, Cagra.4290s0021, Cagra.1772s0017, Cagra.2238s0018, Cagra.18069s0001, Cagra.0434s0052, Cagra.0068s0013, Cagra.0917s0071,
Cagra.1696s0043, Cagra.6456s0003, Cagra.23892s0001, Cagra.2097s0026, Cagra.5118s0031, Cagra.1110s0004, Cagra.0909s0007, Cagra.1085s0005, Cagra.2248s0026, Cagra.0612s0049, Cagra.0410s0014, Cagra.0228s0010, Cagra.0686s0022, Cagra.2197s0034, Cagra.0301s0093, Cagra.4456s0001, Cagra.10304s0006, Cagra.4093s0029, Cagra.2007s0006, Cagra.0062s0028, Cagra.1777s0034, Cagra.3166s0048, Cagra.0635s0036, Cagra.0906s0017, Cagra.26559s0001,
Cagra.9356s0001, Cagra.0534s0051, Cagra.0404s0013, Cagra.22929s0002, Cagra.2622s0034, Cagra.0888s0012, Cagra.1508s0117, Cagra.2519s0033, Cagra.24523s0002, Cagra.3160s0003, Cagra.1504s0052, Cagra.6160s0033, Cagra.12696s0003, Cagra.1398s0009, Cagra.1383s0056, Cagra.2374s0028, Cagra.2240s0015, Cagra.0805s0010, Cagra.0568s0184, Cagra.0686s0088, Cagra.5541s0001, Cagra.0751s0033, Cagra.4268s0007, Cagra.4909s0050, Cagra.4031s0055,
Cagra.1718s0011, Cagra.0013s0004, Cagra.3267s0001, Cagra.9017s0004, Cagra.0196s0005, Cagra.0316s0003, Cagra.2117s0038, Cagra.15036s0034, Cagra.1427s0010, Cagra.6925s0001, Cagra.7352s0007, Cagra.4734s0005, Cagra.0450s0006, Cagra.0853s0001, Cagra.28639s0002, Cagra.3696s0012, Cagra.17341s0002, Cagra.1696s0036, Cagra.4936s0002, Cagra.0456s0004, Cagra.1914s0010, Cagra.13365s0007, Cagra.24836s0001, Cagra.3356s0015, Cagra.0824s0057,
Cagra.0228s0002, Cagra.1696s0042, Cagra.2495s0022, Cagra.4894s0026, Cagra.3954s0015, Cagra.1261s0019, Cagra.5414s0029, Cagra.3262s0025, Cagra.7623s0002, Cagra.0430s0011, Cagra.1131s0003, Cagra.1670s0007, Cagra.4622s0009, Cagra.21181s0002, Cagra.0120s0002, Cagra.2350s0006, Cagra.0248s0068, Cagra.11298s0003, Cagra.3325s0008, Cagra.2494s0016, Cagra.3371s0001, Cagra.0027s0015, Cagra.2506s0003, Cagra.1013s0028, Cagra.1671s0237,
Cagra.0578s0007, Cagra.3366s0006, Cagra.11075s0001, Cagra.3181s0007, Cagra.8005s0024, Cagra.0537s0029, Cagra.1504s0057, Cagra.1305s0019, Cagra.3126s0020, Cagra.4610s0005, Cagra.8996s0011, Cagra.5597s0001, Cagra.0450s0018, Cagra.23824s0002, Cagra.4395s0011, Cagra.0255s0012

Regulon: Cagra.0799s0022 targets
